Organism: Malus domestica
Source: MapMan bin assignment (PLAZA 5.0)

Genes assigned to this bin (2):
- MD06G1207100
- MD14G1217600

MapMan bin: Protein homeostasis > proteolysis > serine-type peptidase activities > S49-class plastidial protease (SppA)
Identifier: 19.4.2.5
Parent bin: Protein homeostasis > proteolysis > serine-type peptidase activities
